Organism: Carpinus fangiana
Source: MapMan bin assignment (PLAZA 5.0)

Genes assigned to this bin (5):
Cfa013392, Cfa007378, Cfa019183, Cfa013591, Cfa016945

MapMan bin: Lipid metabolism > lipid droplet-associated activities > lipid droplet structural protein (OLEOSIN/OLO)
Identifier: 5.9.2
Parent bin: Lipid metabolism > lipid droplet-associated activities
